Selenocompound metabolism - Azotobacter vinelandii DJ
KEGG pathway avn00450
Organism: Azotobacter vinelandii DJ (Prokaryotes > Bacteria > other Gammaproteobacteria > Azotobacter)
Genes are placed on KEGG's reference pathway by orthology. The organism may not use every step.
Class: Metabolism > Metabolism of other amino acids

Reactions:
* L-Selenocysteine => L-Alanine + Hydrogen selenide. L-Selenocysteine + Reduced acceptor <=> Hydrogen selenide + L-Alanine + Acceptor (R03599, EC 4.4.1.16). Catalysed by cysteine desulfurase / selenocysteine lyase: Avin_16690, Avin_21000.
* Hydrogen selenide => Selenophosphoric acid. ATP + Hydrogen selenide + H2O <=> AMP + Selenophosphoric acid + Orthophosphate (R03595, EC 2.7.9.3). Catalysed by selenide, water dikinase: selD (Avin_10180).
* Selenate => Adenylyl selenate. ATP + Selenate <=> Diphosphate + Adenylyl selenate (R04929, EC 2.7.7.4). Catalysed by bifunctional enzyme CysN/CysC: cysN (Avin_12980); sulfate adenylyltransferase subunit 2: cysD (Avin_12970).
* L-Selenocysteine => L-Selenocystathionine. O-Phosphorylhomoserine + L-Selenocysteine <=> L-Selenocystathionine + Orthophosphate (R04944, EC 2.5.1.48). Catalysed by cystathionine gamma-synthase: metB (Avin_43850).
* L-Selenocystathionine => Selenohomocysteine. L-Selenocystathionine + H2O <=> Selenohomocysteine + Ammonia + Pyruvate (R04941, EC 4.4.1.13). Catalysed by cysteine-S-conjugate beta-lyase: metC (Avin_21510).
* Selenohomocysteine => L-Selenomethionine. Selenohomocysteine + 5-Methyltetrahydropteroyltri-L-glutamate <=> L-Selenomethionine + Tetrahydropteroyltri-L-glutamate (R09365, EC 2.1.1.13, 2.1.1.14). Catalysed by 5-methyltetrahydrofolate--homocysteine methyltransferase: metH (Avin_29240); 5-methyltetrahydropteroyltriglutamate--homocysteine methyltransferase: metE (Avin_13980).
* L-Selenomethionine => Selenomethionyl-tRNA(Met). ATP + L-Selenomethionine + tRNA(Met) <=> AMP + Diphosphate + Selenomethionyl-tRNA(Met) (R04773, EC 6.1.1.10). Catalysed by methionyl-tRNA synthetase: metG (Avin_19280).
* L-Selenocysteine => L-Selenocystathionine. O-Succinyl-L-homoserine + L-Selenocysteine <=> L-Selenocystathionine + Succinate (R04946, EC 2.5.1.48). Catalysed by cystathionine gamma-synthase: metB.
* Selenite => Hydrogen selenide. Hydrogen selenide + 3 NADP+ + 3 H2O <=> Selenite + 3 NADPH + 5 H+ (R03596, EC 1.8.1.9). Catalysed by thioredoxin reductase (NADPH): trxB (Avin_28230).
* Methylselenic acid => Methaneselenol. 2 NADPH + 2 H+ + Methylselenic acid <=> 2 NADP+ + 2 H2O + Methaneselenol (R09372, EC 1.8.1.9). Catalysed by thioredoxin reductase (NADPH): trxB.
